MapMan bin: Chromatin organisation > post-translational histone modification > histone acetylation > histone acetyltransferase (HAC/HPCAT)
Species: Trifolium pratense
Database: MapMan bin assignment (PLAZA 5.0)
Identifier: 12.3.1.2
Parent bin: Chromatin organisation > post-translational histone modification > histone acetylation

Genes assigned to this bin (4):
TPR.G19978 TPR.G20615 TPR.G38732 TPR.G9664
